# Protein homeostasis > ubiquitin-proteasome system > ubiquitin-fold protein conjugation > SUMO conjugation (sumoylation) > SUMO conjugation E2 enzyme (SCE1)

Organism: Lotus japonicus
Source: MapMan bin assignment (PLAZA 5.0)

Genes assigned to this bin (2):
- Lj2g0009954
- Lj4g0026333

Identifier: 19.2.2.2.3
Parent bin: Protein homeostasis > ubiquitin-proteasome system > ubiquitin-fold protein conjugation > SUMO conjugation (sumoylation)
